A KEGG organism pathway
Organism: Hydrogenimonas sp. MAG (Prokaryotes > Bacteria > Campylobacterota > Hydrogenimonas)
Genes are placed on KEGG's reference pathway by orthology. The organism may not use every step.

Reaction sequence 1 (genes listed for only part of it):
1. 3-Phospho-D-glycerate => 3-Phosphonooxypyruvate. 3-Phospho-D-glycerate + NAD+ <=> 3-Phosphonooxypyruvate + NADH + H+ (R01513, EC 1.1.1.95). Catalysed by D-3-phosphoglycerate dehydrogenase / 2-oxoglutarate reductase: NNO_1433.
2. 3-Phosphonooxypyruvate => O-Phospho-L-serine. Reaction R04173. No gene is listed for this step.
3. O-Phospho-L-serine => L-Serine. O-Phospho-L-serine + H2O <=> L-Serine + Orthophosphate (R00582, EC 3.1.3.3). Catalysed by phosphoserine phosphatase: NNO_0500.

Reaction sequence 2 (genes listed for only part of it):
1. Formaldehyde => Glycerone. Reaction R01440. No gene is listed for this step.
2. Glycerone => Glycerone phosphate. Reaction R01011. No gene is listed for this step.
3. Glycerone phosphate <=> D-Fructose 1,6-bisphosphate. D-Fructose 1,6-bisphosphate <=> Glycerone phosphate + D-Glyceraldehyde 3-phosphate (R01068, EC 4.1.2.13). Catalysed by fructose-bisphosphate aldolase, class II: NNO_1531; fructose-bisphosphate aldolase / 6-deoxy-5-ketofructose 1-phosphate synthase: NNO_1235.
4. D-Fructose 1,6-bisphosphate => D-Fructose 6-phosphate. D-Fructose 1,6-bisphosphate + H2O <=> D-Fructose 6-phosphate + Orthophosphate (R00762, EC 3.1.3.11). Catalysed by fructose-1,6-bisphosphatase I: NNO_1332.

Further reactions:
Glycine => L-Serine. 5,10-Methylenetetrahydrofolate + Glycine + H2O <=> Tetrahydrofolate + L-Serine (R00945, EC 2.1.2.1). Catalysed by glycine hydroxymethyltransferase: NNO_0698.
2-Phospho-D-glycerate <=> Phosphoenolpyruvate. 2-Phospho-D-glycerate <=> Phosphoenolpyruvate + H2O (R00658, EC 4.2.1.11). Catalysed by enolase 1/2/3: NNO_0121, NNO_1234.
Oxaloacetate => (S)-Malate. (S)-Malate + NAD+ <=> Oxaloacetate + NADH + H+ (R00342, EC 1.1.1.37). Catalysed by malate dehydrogenase: NNO_0844.
Acetate <=> Acetyl phosphate. ATP + Acetate <=> ADP + Acetyl phosphate (R00315, EC 2.7.2.1). Catalysed by acetate kinase: NNO_1415.
Acetyl phosphate <=> Acetyl-CoA. Acetyl-CoA + Orthophosphate <=> CoA + Acetyl phosphate (R00230, EC 2.3.1.8). Catalysed by phosphate acetyltransferase: NNO_1416.
Acetate <=> Acetyl-CoA. ATP + Acetate + CoA <=> AMP + Diphosphate + Acetyl-CoA (R00235, EC 6.2.1.1). Catalysed by acetyl-CoA synthetase: NNO_1565.
(2R)-3-Sulfolactate => 3-Sulfopyruvate. (2R)-3-Sulfolactate + NAD+ <=> 3-Sulfopyruvate + NADH + H+ (R07136, EC 1.1.1.37). Catalysed by malate dehydrogenase: NNO_0844.
D-Fructose 6-phosphate => D-Fructose 1,6-bisphosphate. ATP + D-Fructose 6-phosphate <=> ADP + D-Fructose 1,6-bisphosphate (R00756, EC 2.7.1.11). Catalysed by 6-phosphofructokinase 1: NNO_1215.
L-Serine => 5,10-Methylenetetrahydromethanopterin. L-Serine + 5,6,7,8-Tetrahydromethanopterin <=> 5,10-Methylenetetrahydromethanopterin + Glycine + H2O (R09099, EC 2.1.2.1). Catalysed by glycine hydroxymethyltransferase: NNO_0698.
2-Phospho-D-glycerate <=> 3-Phospho-D-glycerate (R01518, EC 5.4.2.11, 5.4.2.12). Catalysed by 2,3-bisphosphoglycerate-dependent phosphoglycerate mutase: NNO_1230; 2,3-bisphosphoglycerate-independent phosphoglycerate mutase: NNO_0286.
CO2 => Formate. Formate + NADP+ <=> CO2 + NADPH + H+ (R00134, EC 1.17.1.10). Catalysed by formate dehydrogenase (NADP+) beta subunit: NNO_1954.
Formate => CO2. Formate + NAD+ <=> H+ + CO2 + NADH (R00519, EC 1.17.1.9). Catalysed by formate dehydrogenase major subunit: NNO_0231.
Acetyl-CoA => Pyruvate. 2 Reduced ferredoxin + Acetyl-CoA + CO2 + 2 H+ <=> 2 Oxidized ferredoxin + Pyruvate + CoA (R01196, EC 1.2.7.1). Catalysed by pyruvate ferredoxin oxidoreductase alpha subunit: NNO_0179; pyruvate ferredoxin oxidoreductase beta subunit: NNO_0180; pyruvate ferredoxin oxidoreductase delta subunit: NNO_0178.
Pyruvate => Phosphoenolpyruvate. ATP + Pyruvate + H2O <=> AMP + Phosphoenolpyruvate + Orthophosphate (R00199, EC 2.7.9.2). Catalysed by pyruvate, water dikinase: NNO_1236.

The pathway described above: Methane metabolism - Hydrogenimonas sp. MAG
KEGG pathway hyo00680
Class: Metabolism > Energy metabolism

Methane is metabolized principally by methanotrophs and methanogens in the global carbon cycle. Methanotrophs consume methane as the only source of carbon, while methanogens produce methane as a metabolic byproduct. Methylotrophs, which are microorganisms that can obtain energy for growth by oxidizing one-carbon compounds, such as methanol and methane, are situated between methanotrophs and methanogens. Methanogens can obtain energy for growth by converting a limited number of substrates to methane under anaerobic conditions. Three types of methanogenic pathways are known: CO2 to methane, methanol to methane, and acetate to methane. Methanogens use 2-mercaptoethanesulfonate (CoM; coenzyme M) as the terminal methyl carrier in methanogenesis and have four enzymes for CoM biosynthesis. Coenzyme B-Coenzyme M heterodisulfide reductase (Hdr), requiring for the final reaction steps of methanogenic pathway, is divided into two types: cytoplasmic HdrABC in most methanogens and membrane-bound HdrED in Methanosarcina species. In methanotrophs and methyltrophs methane is oxidized to form formaldehyde, which is at the diverging point for further oxidation to CO2 for energy source and assimilation for biosynthesis. There are three pathways that convert formaldehyde to C2 or C3 compounds: serine pathway, ribulose monophosphate pathway, and xylulose monophosphate pathway. The first two pathways are found in prokaryotes and the third is found in yeast. As a special case of methylotrophs, various amines can be used as carbon sources in trimethylamine metabolism.
